Organism: Actinidia chinensis
Source: MapMan bin assignment (PLAZA 5.0)

Phosphatidate phosphatase (11):
Actinidia14927, Actinidia36343, Actinidia14928, Actinidia38363, Actinidia16024, Actinidia27761, Actinidia16692, Actinidia38360, Actinidia02650, Actinidia13198, Actinidia38361

Phosphatidate phosphatase (1):
Actinidia19704

Phosphatidate phosphatase (2):
Actinidia19199, Actinidia35629

MapMan bin: Lipid metabolism > glycerolipid biosynthesis > diacylglycerol
Identifier: 5.2.2
Parent bin: Lipid metabolism > glycerolipid biosynthesis
Child terms with annotated genes: Lipid metabolism > glycerolipid biosynthesis > diacylglycerol > phosphatidate phosphatase (LPP-alpha) (11); Lipid metabolism > glycerolipid biosynthesis > diacylglycerol > phosphatidate phosphatase (LPP-gamma) (1); Lipid metabolism > glycerolipid biosynthesis > diacylglycerol > phosphatidate phosphatase (LPP-epsilon) (2)
